# Lipid metabolism > fatty acid metabolism > plastidial fatty acid synthase (ptFAS) system > ketoacyl-ACP synthase (ptKAS) activities

Organism: Zea mays
Source: MapMan bin assignment (MapMan store resource 537)

Lipid metabolism > fatty acid metabolism > plastidial fatty acid synthase (ptFAS) system > ketoacyl-ACP synthase (ptKAS) activities > ketoacyl-ACP synthase I (2):
- LOC100279917 (uncharacterized LOC100279917)
- LOC100279707 (uncharacterized LOC100279707)

Lipid metabolism > fatty acid metabolism > plastidial fatty acid synthase (ptFAS) system > ketoacyl-ACP synthase (ptKAS) activities > ketoacyl-ACP synthase II (3):
LOC100193451, LOC100280304, LOC100383498

Lipid metabolism > fatty acid metabolism > plastidial fatty acid synthase (ptFAS) system > ketoacyl-ACP synthase (ptKAS) activities > ketoacyl-ACP synthase III (2):
- LOC100280714 (uncharacterized LOC100280714)
- LOC100280787 (3-oxoacyl-synthase III)

Identifier: 5.1.4.2
Parent bin: Lipid metabolism > fatty acid metabolism > plastidial fatty acid synthase (ptFAS) system
Child terms with annotated genes: Lipid metabolism > fatty acid metabolism > plastidial fatty acid synthase (ptFAS) system > ketoacyl-ACP synthase (ptKAS) activities > ketoacyl-ACP synthase I (2); Lipid metabolism > fatty acid metabolism > plastidial fatty acid synthase (ptFAS) system > ketoacyl-ACP synthase (ptKAS) activities > ketoacyl-ACP synthase II (3); Lipid metabolism > fatty acid metabolism > plastidial fatty acid synthase (ptFAS) system > ketoacyl-ACP synthase (ptKAS) activities > ketoacyl-ACP synthase III (2)
